Ligases: forming carbon-nitrogen bonds (EC 6.3) in the metabolic network bigg_iIT341 of Helicobacter pylori (strain ATCC 700392 / 26695) (Campylobacter pylori)

- Glutamine synthetase (GLNS): ATP + NH4(+) + L-glutamate => ADP + H(+) + L-glutamine + phosphate [cytoplasm]. Genes: HP0512. EC 6.3.1.2
- Pantothenate synthase (PANTS): ATP + beta-alanine + (R)-pantoate => diphosphate + AMP + H(+) + (R)-pantothenate [cytoplasm]. Genes: HP_0006. EC 6.3.2.1
- Phosphoribosylaminoimidazole synthase (PRAIS): 2-formamido-N(1)-(5-O-phospho-beta-D-ribosyl)acetamidine + ATP => 5-amino-1-(5-phospho-beta-D-ribosyl)imidazole + ADP + H(+) + phosphate [cytoplasm]. EC 6.3.3.1
- Phosphoribosylaminoimidazole carboxylase (AIRC2): hydrogencarbonate + 5-amino-1-(5-phospho-beta-D-ribosyl)imidazole + ATP <=> ADP + 2 H(+) + 5-carboxyamino-1-(5-phospho-D-ribosyl)imidazole + phosphate [cytoplasm]. EC 6.3.4.18
- Dihydrofolate synthase (DHFS): ATP + 7,8-dihydropteroate + L-glutamate => ADP + H(+) + 7,8-dihydrofolate + phosphate [cytoplasm]. Genes: HP1545. EC 6.3.2.17, 6.3.2.12
- UDP-N-acetylmuramoyl-L-alanyl-D-glutamyl-meso-2,6-diaminopimeloyl-D-alanyl-D-alanine synthetase (UGMDDS): D-alanyl-D-alanine + ATP + UDP-N-acetyl-alpha-D-muramoyl-L-alanyl-gamma-D-glutamyl-meso-2,6-diaminopimelate => ADP + H(+) + UDP-N-acetyl-alpha-D-muramoyl-L-alanyl-gamma-D-glutamyl-meso-2,6-diaminopimeloyl-D-alanyl-D-alanine + phosphate [cytoplasm]. Genes: HP0740. EC 6.3.2.10
- UDP-N-acetylmuramoyl-L-alanine synthetase (UAMAS): L-alanine + UDP-N-acetyl-alpha-D-muramate + ATP => ADP + H(+) + UDP-N-acetyl-alpha-D-muramoyl-L-alanine + phosphate [cytoplasm]. Genes: HP_0623. EC 6.3.2.8
- Phosphoribosylformylglycinamidine synthase (PRFGS): N(2)-formyl-N(1)-(5-phospho-beta-D-ribosyl)glycinamide + ATP + L-glutamine + H2O => ADP + 2-formamido-N(1)-(5-O-phospho-beta-D-ribosyl)acetamidine + H(+) + L-glutamate + phosphate [cytoplasm]. EC 6.3.5.3
- GAR transformylase-T (GART): N(1)-(5-phospho-beta-D-ribosyl)glycinamide + ATP + formate => N(2)-formyl-N(1)-(5-phospho-beta-D-ribosyl)glycinamide + ADP + H(+) + phosphate [cytoplasm]. EC 6.3.1.21
- GMP synthase (GMPS2): XMP + ATP + L-glutamine + H2O => GMP + diphosphate + AMP + 2 H(+) + L-glutamate [cytoplasm]. Genes: HP_0409. EC 6.3.5.2
- NAD synthase (nh3) (NADS1): deamido-NAD(+) + ATP + NH4(+) => diphosphate + NAD(+) + AMP + H(+) [cytoplasm]. Genes: HP0329. EC 6.3.1.5
- Phosphopantothenate-cysteine ligase (PPNCL2): CTP + (R)-4'-phosphopantothenate + L-cysteine => CMP + diphosphate + H(+) + N-[(R)-4-phosphopantothenoyl]-L-cysteine [cytoplasm]. EC 6.3.2.5
- Phosphoribosylglycinamide synthase (PRAGSr): N(1)-(5-phospho-beta-D-ribosyl)glycinamide + ADP + H(+) + phosphate <=> 5-phospho-beta-D-ribosylamine + ATP + glycine [cytoplasm]. Genes: HP1218. EC 6.3.4.13
- CTP synthase NH3 (CTPS1): UTP + ATP + NH4(+) => CTP + ADP + 2 H(+) + phosphate [cytoplasm]. Genes: HP_0349. EC 6.3.4.2
- D-alanine-D-alanine ligase (reversible) (ALAALAr): 2 D-alanine + ATP <=> ADP + D-alanyl-D-alanine + H(+) + phosphate [cytoplasm]. Genes: HP_0738. EC 6.3.2.4
- Biotin acetyl CoA carboxylase ligase (BACCL): ATP + biotin + H(+) => biotinyl-5'-AMP + diphosphate [cytoplasm]. Genes: HP1140. EC 6.3.4.15, 6.3.4.10, 6.3.4.11, 6.3.4.9
- Formate-tetrahydrofolate ligase (FTHFLi): (6S)-5,6,7,8-tetrahydrofolate + ATP + formate => ADP + (6R)-10-formyltetrahydrofolate + phosphate [cytoplasm]. Genes: HP0577. EC 6.3.4.3
- UDP-N-acetylmuramoyl-L-alanyl-D-glutamyl-meso-2,6-diaminopimelate synthetase (UAAGDS): ATP + UDP-N-acetyl-alpha-D-muramoyl-L-alanyl-D-glutamate + meso-2,6-diaminopimelate => ADP + UDP-N-acetyl-alpha-D-muramoyl-L-alanyl-gamma-D-glutamyl-meso-2,6-diaminopimelate + H(+) + phosphate [cytoplasm]. Genes: HP_1494. EC 6.3.2.13
- Argininosuccinate synthase (ARGSS): L-aspartate + ATP + L-citrulline => diphosphate + AMP + Argininosuccinic acid [cytoplasm]. EC 6.3.4.5
- UDP-N-acetylmuramoyl-L-alanyl-D-glutamate synthetase (UAMAGS): ATP + D-glutamate + UDP-N-acetyl-alpha-D-muramoyl-L-alanine => ADP + UDP-N-acetyl-alpha-D-muramoyl-L-alanyl-D-glutamate + H(+) + phosphate [cytoplasm]. Genes: HP_0494. EC 6.3.2.9
- Phosphoribosylaminoimidazolesuccinocarboxamide synthase (PRASCSi): (2S)-2-[5-amino-1-(5-phospho-beta-D-ribosyl)imidazole-4-carboxamido]succinate + ADP + 2 H(+) + phosphate <=> L-aspartate + ATP + 5-amino-1-(5-phospho-D-ribosyl)imidazole-4-carboxylate [cytoplasm]. EC 6.3.2.6
- Adenylosuccinate synthase (ADSS): IMP + GTP + L-aspartate + 2 H(+) => GDP + N6-(1,2-Dicarboxyethyl)-AMP + phosphate [cytoplasm]. Genes: HP0255. EC 6.3.4.4
- Asparagine synthetase (ASNS2): L-aspartate + ATP + NH4(+) => L-asparagine + diphosphate + AMP + H(+) [cytoplasm]. Genes: HP0723. EC 6.3.1.1
- Carbamoyl-phosphate synthase (glutamine-hydrolysing) (CBPS): hydrogencarbonate + 2 ATP + L-glutamine + H2O => 2 ADP + carbamoyl phosphate + 2 H(+) + L-glutamate + phosphate [cytoplasm]. Genes: HP_0919 and HP1237. EC 6.3.5.5, 6.3.4.16
- Dethiobiotin synthase (DBTS): (4R,5S)-dethiobiotin + ADP + 3 H(+) + phosphate <=> (7R,8S)-7,8-diammoniononanoate + ATP + CO2 [cytoplasm]. Genes: HP0029. EC 6.3.3.3
